Organism: Dictyostelium purpureum. Proteins placed by automatic annotation (unreviewed entries).

Member: gluconokinase (EC 2.7.1.12). Genes: DICPUDRAFT_76935 (F0ZF39)
  D-gluconate + ATP = 6-phospho-D-gluconate + ADP + H(+) [RHEA:19433]

Pathway: D-gluconate degradation (carbohydrate acid metabolism) in Dictyostelium purpureum.
